Estrogen metabolism in Phascolarctos cinereus
Subsystem of 38626 (GEMsforTrophicLevels), a genome-scale metabolic model of Phascolarctos cinereus. It holds 66 reactions and 55 genes.

1. Unspecific Monooxygenase (HMR_2029), EC 1.14.14.1
   2 H+ + O2 + testosterone => 19-hydroxytestosterone + H2O  (cytosol)
   Genes: LOC110196196 or CYP19A1 or ENSPCIG00000006282 or CYP1B1 or CYP2E1 or ENSPCIG00000016763 or ENSPCIG00000017371 or LOC110203005 or LOC110198199 or LOC110203819 or LOC110196135 or CYP2D6 or LOC110209312 or LOC110209314 or LOC110201914 or CYP2U1 or ENSPCIG00000030837 or LOC110204171 or ENSPCIG00000032799 or LOC110198215 or ENSPCIG00000036724

2. HMR_2030, EC 1.14.14.1
   19-hydroxytestosterone + 2 H+ + O2 => 19-oxo-testosterone + 2 H2O  (cytosol)
   Genes: LOC110196196 or CYP19A1 or ENSPCIG00000006282 or CYP1B1 or CYP2E1 or ENSPCIG00000016763 or ENSPCIG00000017371 or LOC110203005 or LOC110198199 or LOC110203819 or LOC110196135 or CYP2D6 or LOC110209312 or LOC110209314 or LOC110201914 or CYP2U1 or ENSPCIG00000030837 or LOC110204171 or ENSPCIG00000032799 or LOC110198215 or ENSPCIG00000036724

3. HMR_2031, EC 1.14.14.1
   19-oxo-testosterone + NADPH + O2 => estradiol-17beta + formate + H2O + NADP+  (cytosol)
   Genes: LOC110196196 or CYP19A1 or ENSPCIG00000006282 or CYP1B1 or CYP2E1 or ENSPCIG00000016763 or ENSPCIG00000017371 or LOC110203005 or LOC110198199 or LOC110203819 or LOC110196135 or CYP2D6 or LOC110209312 or LOC110209314 or LOC110201914 or CYP2U1 or ENSPCIG00000030837 or LOC110204171 or ENSPCIG00000032799 or LOC110198215 or ENSPCIG00000036724

4. HMR_2042, EC 1.14.14.1
   estradiol-17beta + H+ + NADPH + O2 => 2-hydroxyestradiol-17beta + H2O + NADP+  (cytosol)
   Genes: LOC110196196 or CYP19A1 or ENSPCIG00000006282 or CYP1B1 or CYP2E1 or ENSPCIG00000016763 or ENSPCIG00000017371 or LOC110203005 or LOC110198199 or LOC110203819 or LOC110196135 or CYP2D6 or LOC110209312 or LOC110209314 or LOC110201914 or CYP2U1 or ENSPCIG00000030837 or LOC110204171 or ENSPCIG00000032799 or LOC110198215 or ENSPCIG00000036724
   Evidence: PMID 9380738

5. HMR_2044, EC 2.1.1.6
   2-hydroxy-3-methoxy-17beta-estradiol + H+ + SAH <=> 2-hydroxyestradiol-17beta + SAM  (cytosol)
   Genes: COMT or LRRC51 or TOMT
   Evidence: PMID 9380738, 11559542

6. HMR_2045, EC 2.1.1.6
   2-hydroxyestradiol-17beta + SAM <=> 2-methoxyestradiol-17beta + H+ + SAH  (cytosol)
   Genes: COMT or LRRC51 or TOMT
   Evidence: PMID 11559542

7. HMR_2099, EC 1.11.1.7, 1.11.1.8, 1.11.2.2
   17beta-estradiol-2,3-semiquinone + 2 H2O <=> 2-hydroxyestradiol-17beta + H+ + H2O2  (cytosol)
   Genes: MPO or PRDX6 or EPX or LPO or TPO

8. HMR_2046, EC 1.14.13.67
   estradiol-17beta + H+ + NADPH + O2 => 4-hydroxy-17beta-estradiol + H2O + NADP+  (cytosol)
   Genes: ENSPCIG00000017371 or LOC110201914
   Evidence: PMID 1449532, 9380738

9. HMR_2048, EC 2.1.1.6
   4-hydroxy-17beta-estradiol + SAM <=> 4-methoxy-17beta-estradiol + H+ + SAH  (cytosol)
   Genes: COMT or LRRC51 or TOMT
   Evidence: PMID 9380738, 11559542

10. Peroxidase (HMR_2088), EC 1.11.1.7, 1.11.1.8, 1.11.2.2
   17beta-estradiol-3,4-semiquinone + 2 H2O <=> 4-hydroxy-17beta-estradiol + H2O2  (cytosol)
   Genes: MPO or PRDX6 or EPX or LPO or TPO

11. HMR_2032, EC 1.14.14.1
   4-androstene-3,17-dione + 2 H+ + O2 => 19-hydroxyandrostenedione + H2O  (cytosol)
   Genes: LOC110196196 or CYP19A1 or ENSPCIG00000006282 or CYP1B1 or CYP2E1 or ENSPCIG00000016763 or ENSPCIG00000017371 or LOC110203005 or LOC110198199 or LOC110203819 or LOC110196135 or CYP2D6 or LOC110209312 or LOC110209314 or LOC110201914 or CYP2U1 or ENSPCIG00000030837 or LOC110204171 or ENSPCIG00000032799 or LOC110198215 or ENSPCIG00000036724

12. HMR_2033, EC 1.14.14.1
   19-hydroxyandrostenedione + 2 H+ + O2 => 19-oxoandrostenedione + 2 H2O  (cytosol)
   Genes: LOC110196196 or CYP19A1 or ENSPCIG00000006282 or CYP1B1 or CYP2E1 or ENSPCIG00000016763 or ENSPCIG00000017371 or LOC110203005 or LOC110198199 or LOC110203819 or LOC110196135 or CYP2D6 or LOC110209312 or LOC110209314 or LOC110201914 or CYP2U1 or ENSPCIG00000030837 or LOC110204171 or ENSPCIG00000032799 or LOC110198215 or ENSPCIG00000036724

13. HMR_2034, EC 1.14.14.1
   19-oxoandrostenedione + NADPH + O2 => estrone + formate + H2O + NADP+  (cytosol)
   Genes: LOC110196196 or CYP19A1 or ENSPCIG00000006282 or CYP1B1 or CYP2E1 or ENSPCIG00000016763 or ENSPCIG00000017371 or LOC110203005 or LOC110198199 or LOC110203819 or LOC110196135 or CYP2D6 or LOC110209312 or LOC110209314 or LOC110201914 or CYP2U1 or ENSPCIG00000030837 or LOC110204171 or ENSPCIG00000032799 or LOC110198215 or ENSPCIG00000036724

14. HMR_2036, EC 1.1.1.62
   estrone + H+ + NADPH => estradiol-17beta + NADP+  (cytosol)
   Genes: HSD17B8 or HSD17B2 or ENSPCIG00000011390 or HSD17B7 or HSD17B1 or LOC110211084 or HSD17B12
   Evidence: PMID 19027824

15. HMR_2037, EC 2.8.2.4
   estrone + PAPS => estrone 3-sulfate + H+ + PAP  (cytosol)
   Genes: ENSPCIG00000024742 or ENSPCIG00000035926

16. HMR_2038, EC 3.1.6.1, 3.1.6.2
   estrone 3-sulfate + H2O => estrone + H+ + sulfate  (cytosol)
   Genes: STS or LOC110212751

17. HMR_2049, EC 1.14.13.67
   estrone + H+ + NADPH + O2 => 4-hydroxyestrone + H2O + NADP+  (cytosol)
   Genes: ENSPCIG00000017371 or LOC110201914
   Evidence: PMID 9380738, 1449532

18. HMR_2052, EC 2.1.1.6
   4-hydroxyestrone + SAM <=> 4-methoxyestrone + H+ + SAH  (cytosol)
   Genes: COMT or LRRC51 or TOMT
   Evidence: PMID 9380738, 11559542

19. HMR_2076, EC 1.11.1.7, 1.11.1.8, 1.11.2.2
   4-hydroxyestrone + H+ + H2O2 <=> estrone-3,4-semiquinone + 2 H2O  (cytosol)
   Genes: MPO or PRDX6 or EPX or LPO or TPO

20. HMR_2079
   estrone-3,4-semiquinone + O2 => estrone-3,4-quinone + H+ + O2-  (cytosol)
   Evidence: PMID 9380738

21. HMR_2083, EC 2.5.1.18
   4-hydroxyestrone-2-S-glutathione <=> estrone-3,4-quinone + GSH  (cytosol)
   Genes: LOC110202534 or ENSPCIG00000003985 or LOC110218250 or LOC110218243 or ENSPCIG00000013368 or GSTK1 or HPGDS or MGST1 or GSTP1 or LOC110209476 or LOC110209480 or GSTZ1 or MGST3 or MGST2 or ENSPCIG00000037295
   Evidence: PMID 9380738, 12119004

22. HMR_2068, EC 2.5.1.18
   2-hydroxyestrone-1-S-glutathione <=> estrone-2,3-quinone + GSH  (cytosol)
   Genes: LOC110202534 or ENSPCIG00000003985 or LOC110218250 or LOC110218243 or ENSPCIG00000013368 or GSTK1 or HPGDS or MGST1 or GSTP1 or LOC110209476 or LOC110209480 or GSTZ1 or MGST3 or MGST2 or ENSPCIG00000037295
   Evidence: PMID 9380738, 12119004

23. HMR_2072, EC 2.5.1.18
   2-hydroxyestrone-4-S-glutathione <=> estrone-2,3-quinone + GSH  (cytosol)
   Genes: LOC110202534 or ENSPCIG00000003985 or LOC110218250 or LOC110218243 or ENSPCIG00000013368 or GSTK1 or HPGDS or MGST1 or GSTP1 or LOC110209476 or LOC110209480 or GSTZ1 or MGST3 or MGST2 or ENSPCIG00000037295
   Evidence: PMID 9380738

24. HMR_2095, EC 2.5.1.18
   17beta-estradiol-3,4-quinone + GSH <=> 4-hydroxy-17beta-estradiol-2-S-glutathione  (cytosol)
   Genes: LOC110202534 or ENSPCIG00000003985 or LOC110218250 or LOC110218243 or ENSPCIG00000013368 or GSTK1 or HPGDS or MGST1 or GSTP1 or LOC110209476 or LOC110209480 or GSTZ1 or MGST3 or MGST2 or ENSPCIG00000037295
   Evidence: PMID 12119004, 9380738

25. HMR_2106, EC 2.5.1.18
   17beta-estradiol-2,3-quinone + GSH <=> 2-hydroxy-17beta-estradiol-4-S-glutathione  (cytosol)
   Genes: LOC110202534 or ENSPCIG00000003985 or LOC110218250 or LOC110218243 or ENSPCIG00000013368 or GSTK1 or HPGDS or MGST1 or GSTP1 or LOC110209476 or LOC110209480 or GSTZ1 or MGST3 or MGST2 or ENSPCIG00000037295
   Evidence: PMID 9705753

26. HMR_2110, EC 2.5.1.18
   17beta-estradiol-2,3-quinone + GSH <=> 2-hydroxy-17beta-estradiol-1-S-glutathione  (cytosol)
   Genes: LOC110202534 or ENSPCIG00000003985 or LOC110218250 or LOC110218243 or ENSPCIG00000013368 or GSTK1 or HPGDS or MGST1 or GSTP1 or LOC110209476 or LOC110209480 or GSTZ1 or MGST3 or MGST2 or ENSPCIG00000037295
   Evidence: PMID 9380738

27. HMR_2053, EC 1.14.14.1
   estrone + H+ + NADPH + O2 => 16alpha-hydroxyestrone + H2O + NADP+  (cytosol)
   Genes: LOC110196196 or CYP19A1 or ENSPCIG00000006282 or CYP1B1 or CYP2E1 or ENSPCIG00000016763 or ENSPCIG00000017371 or LOC110203005 or LOC110198199 or LOC110203819 or LOC110196135 or CYP2D6 or LOC110209312 or LOC110209314 or LOC110201914 or CYP2U1 or ENSPCIG00000030837 or LOC110204171 or ENSPCIG00000032799 or LOC110198215 or ENSPCIG00000036724
   Evidence: PMID 12038704, 10337002

28. HMR_2055, EC 1.14.13.67
   estrone + H+ + NADPH + O2 => 2-hydroxyestrone + H2O + NADP+  (cytosol)
   Genes: ENSPCIG00000017371 or LOC110201914
   Evidence: PMID 9380738, 1449532

29. HMR_2058, EC 2.1.1.6
   2-hydroxyestrone + SAM <=> 2-methoxyestrone + H+ + SAH  (cytosol)
   Genes: COMT or LRRC51 or TOMT
   Evidence: PMID 11559542, 9380738

30. HMR_2060, EC 2.1.1.6
   2-hydroxy-3-methoxyestrone + H+ + SAH <=> 2-hydroxyestrone + SAM  (cytosol)
   Genes: COMT or LRRC51 or TOMT
   Evidence: PMID 9380738, 11559542

31. HMR_2061, EC 1.11.1.7, 1.11.1.8, 1.11.2.2
   2-hydroxyestrone + H+ + H2O2 <=> estrone-2,3-semiquinone + 2 H2O  (cytosol)
   Genes: MPO or PRDX6 or EPX or LPO or TPO

32. HMR_2064
   estrone-2,3-semiquinone + O2 => estrone-2,3-quinone + H+ + O2-  (cytosol)
   Evidence: PMID 9380738

33. HMR_2043, EC 1.14.14.1
   estradiol-17beta + H+ + NADPH + O2 => 2-hydroxyestradiol-17beta + H2O + NADP+  (endoplasmic reticulum)
   Genes: LOC110196196 or CYP19A1 or ENSPCIG00000006282 or CYP1B1 or CYP2E1 or ENSPCIG00000016763 or ENSPCIG00000017371 or LOC110203005 or LOC110198199 or LOC110203819 or LOC110196135 or CYP2D6 or LOC110209312 or LOC110209314 or LOC110201914 or CYP2U1 or ENSPCIG00000030837 or LOC110204171 or ENSPCIG00000032799 or LOC110198215 or ENSPCIG00000036724
   Evidence: PMID 9380738

34. HMR_2047, EC 1.14.13.67
   estradiol-17beta + H+ + NADPH + O2 => 4-hydroxy-17beta-estradiol + H2O + NADP+  (endoplasmic reticulum)
   Genes: ENSPCIG00000017371 or LOC110201914
   Evidence: PMID 1449532, 9380738

35. HMR_2050, EC 1.14.13.67
   estrone + H+ + NADPH + O2 => 4-hydroxyestrone + H2O + NADP+  (lysosome)
   Genes: ENSPCIG00000017371 or LOC110201914
   Evidence: PMID 9380738, 1449532

36. HMR_2077, EC 1.11.1.7, 1.11.1.8, 1.11.2.2
   4-hydroxyestrone + H+ + H2O2 <=> estrone-3,4-semiquinone + 2 H2O  (lysosome)
   Genes: MPO or PRDX6 or EPX or LPO or TPO

37. HMR_2051, EC 1.14.13.67
   estrone + H+ + NADPH + O2 => 4-hydroxyestrone + H2O + NADP+  (endoplasmic reticulum)
   Genes: ENSPCIG00000017371 or LOC110201914
   Evidence: PMID 9380738, 1449532

38. HMR_2078, EC 1.11.1.7, 1.11.1.8, 1.11.2.2
   4-hydroxyestrone + H+ + H2O2 <=> estrone-3,4-semiquinone + 2 H2O  (endoplasmic reticulum)
   Genes: MPO or PRDX6 or EPX or LPO or TPO

39. HMR_2054, EC 1.14.14.1
   estrone + H+ + NADPH + O2 => 16alpha-hydroxyestrone + H2O + NADP+  (endoplasmic reticulum)
   Genes: LOC110196196 or CYP19A1 or ENSPCIG00000006282 or CYP1B1 or CYP2E1 or ENSPCIG00000016763 or ENSPCIG00000017371 or LOC110203005 or LOC110198199 or LOC110203819 or LOC110196135 or CYP2D6 or LOC110209312 or LOC110209314 or LOC110201914 or CYP2U1 or ENSPCIG00000030837 or LOC110204171 or ENSPCIG00000032799 or LOC110198215 or ENSPCIG00000036724
   Evidence: PMID 12038704, 10337002

40. HMR_2056, EC 1.14.13.67
   estrone + H+ + NADPH + O2 => 2-hydroxyestrone + H2O + NADP+  (lysosome)
   Genes: ENSPCIG00000017371 or LOC110201914
   Evidence: PMID 9380738, 1449532

41. HMR_2062, EC 1.11.1.7, 1.11.1.8, 1.11.2.2
   2-hydroxyestrone + H+ + H2O2 <=> estrone-2,3-semiquinone + 2 H2O  (lysosome)
   Genes: MPO or PRDX6 or EPX or LPO or TPO

42. HMR_2057, EC 1.14.13.67
   estrone + H+ + NADPH + O2 => 2-hydroxyestrone + H2O + NADP+  (endoplasmic reticulum)
   Genes: ENSPCIG00000017371 or LOC110201914
   Evidence: PMID 9380738, 1449532

43. HMR_2059, EC 2.1.1.6
   2-hydroxyestrone + SAM <=> 2-methoxyestrone + H+ + SAH  (endoplasmic reticulum)
   Genes: COMT or LRRC51 or TOMT
   Evidence: PMID 11559542, 9380738

44. HMR_2063, EC 1.11.1.7, 1.11.1.8, 1.11.2.2
   2-hydroxyestrone + H+ + H2O2 <=> estrone-2,3-semiquinone + 2 H2O  (endoplasmic reticulum)
   Genes: MPO or PRDX6 or EPX or LPO or TPO

45. HMR_2069, EC 2.5.1.18
   2-hydroxyestrone-1-S-glutathione <=> estrone-2,3-quinone + GSH  (mitochondria)
   Genes: LOC110202534 or ENSPCIG00000003985 or LOC110218250 or LOC110218243 or ENSPCIG00000013368 or GSTK1 or HPGDS or MGST1 or GSTP1 or LOC110209476 or LOC110209480 or GSTZ1 or MGST3 or MGST2 or ENSPCIG00000037295
   Evidence: PMID 9380738, 12119004

46. HMR_2073, EC 2.5.1.18
   2-hydroxyestrone-4-S-glutathione <=> estrone-2,3-quinone + GSH  (mitochondria)
   Genes: LOC110202534 or ENSPCIG00000003985 or LOC110218250 or LOC110218243 or ENSPCIG00000013368 or GSTK1 or HPGDS or MGST1 or GSTP1 or LOC110209476 or LOC110209480 or GSTZ1 or MGST3 or MGST2 or ENSPCIG00000037295
   Evidence: PMID 9380738

47. HMR_2084, EC 2.5.1.18
   4-hydroxyestrone-2-S-glutathione <=> estrone-3,4-quinone + GSH  (mitochondria)
   Genes: LOC110202534 or ENSPCIG00000003985 or LOC110218250 or LOC110218243 or ENSPCIG00000013368 or GSTK1 or HPGDS or MGST1 or GSTP1 or LOC110209476 or LOC110209480 or GSTZ1 or MGST3 or MGST2 or ENSPCIG00000037295
   Evidence: PMID 9380738, 12119004

48. HMR_2096, EC 2.5.1.18
   17beta-estradiol-3,4-quinone + GSH <=> 4-hydroxy-17beta-estradiol-2-S-glutathione  (mitochondria)
   Genes: LOC110202534 or ENSPCIG00000003985 or LOC110218250 or LOC110218243 or ENSPCIG00000013368 or GSTK1 or HPGDS or MGST1 or GSTP1 or LOC110209476 or LOC110209480 or GSTZ1 or MGST3 or MGST2 or ENSPCIG00000037295
   Evidence: PMID 12119004, 9380738

49. HMR_2107, EC 2.5.1.18
   17beta-estradiol-2,3-quinone + GSH <=> 2-hydroxy-17beta-estradiol-4-S-glutathione  (mitochondria)
   Genes: LOC110202534 or ENSPCIG00000003985 or LOC110218250 or LOC110218243 or ENSPCIG00000013368 or GSTK1 or HPGDS or MGST1 or GSTP1 or LOC110209476 or LOC110209480 or GSTZ1 or MGST3 or MGST2 or ENSPCIG00000037295
   Evidence: PMID 9705753

50. HMR_2111, EC 2.5.1.18
   17beta-estradiol-2,3-quinone + GSH <=> 2-hydroxy-17beta-estradiol-1-S-glutathione  (mitochondria)
   Genes: LOC110202534 or ENSPCIG00000003985 or LOC110218250 or LOC110218243 or ENSPCIG00000013368 or GSTK1 or HPGDS or MGST1 or GSTP1 or LOC110209476 or LOC110209480 or GSTZ1 or MGST3 or MGST2 or ENSPCIG00000037295
   Evidence: PMID 9380738

51. HMR_2070, EC 2.5.1.18
   2-hydroxyestrone-1-S-glutathione <=> estrone-2,3-quinone + GSH  (endoplasmic reticulum)
   Genes: LOC110202534 or ENSPCIG00000003985 or LOC110218250 or LOC110218243 or ENSPCIG00000013368 or GSTK1 or HPGDS or MGST1 or GSTP1 or LOC110209476 or LOC110209480 or GSTZ1 or MGST3 or MGST2 or ENSPCIG00000037295
   Evidence: PMID 9380738, 12119004

52. HMR_2074, EC 2.5.1.18
   2-hydroxyestrone-4-S-glutathione <=> estrone-2,3-quinone + GSH  (endoplasmic reticulum)
   Genes: LOC110202534 or ENSPCIG00000003985 or LOC110218250 or LOC110218243 or ENSPCIG00000013368 or GSTK1 or HPGDS or MGST1 or GSTP1 or LOC110209476 or LOC110209480 or GSTZ1 or MGST3 or MGST2 or ENSPCIG00000037295
   Evidence: PMID 9380738

53. HMR_2085, EC 2.5.1.18
   4-hydroxyestrone-2-S-glutathione <=> estrone-3,4-quinone + GSH  (endoplasmic reticulum)
   Genes: LOC110202534 or ENSPCIG00000003985 or LOC110218250 or LOC110218243 or ENSPCIG00000013368 or GSTK1 or HPGDS or MGST1 or GSTP1 or LOC110209476 or LOC110209480 or GSTZ1 or MGST3 or MGST2 or ENSPCIG00000037295
   Evidence: PMID 9380738, 12119004

54. HMR_2097, EC 2.5.1.18
   17beta-estradiol-3,4-quinone + GSH <=> 4-hydroxy-17beta-estradiol-2-S-glutathione  (endoplasmic reticulum)
   Genes: LOC110202534 or ENSPCIG00000003985 or LOC110218250 or LOC110218243 or ENSPCIG00000013368 or GSTK1 or HPGDS or MGST1 or GSTP1 or LOC110209476 or LOC110209480 or GSTZ1 or MGST3 or MGST2 or ENSPCIG00000037295
   Evidence: PMID 12119004, 9380738

55. HMR_2108, EC 2.5.1.18
   17beta-estradiol-2,3-quinone + GSH <=> 2-hydroxy-17beta-estradiol-4-S-glutathione  (endoplasmic reticulum)
   Genes: LOC110202534 or ENSPCIG00000003985 or LOC110218250 or LOC110218243 or ENSPCIG00000013368 or GSTK1 or HPGDS or MGST1 or GSTP1 or LOC110209476 or LOC110209480 or GSTZ1 or MGST3 or MGST2 or ENSPCIG00000037295
   Evidence: PMID 9705753

56. HMR_2112, EC 2.5.1.18
   17beta-estradiol-2,3-quinone + GSH <=> 2-hydroxy-17beta-estradiol-1-S-glutathione  (endoplasmic reticulum)
   Genes: LOC110202534 or ENSPCIG00000003985 or LOC110218250 or LOC110218243 or ENSPCIG00000013368 or GSTK1 or HPGDS or MGST1 or GSTP1 or LOC110209476 or LOC110209480 or GSTZ1 or MGST3 or MGST2 or ENSPCIG00000037295
   Evidence: PMID 9380738

57. HMR_2071, EC 2.5.1.18
   2-hydroxyestrone-1-S-glutathione <=> estrone-2,3-quinone + GSH  (peroxisome)
   Genes: LOC110202534 or ENSPCIG00000003985 or LOC110218250 or LOC110218243 or ENSPCIG00000013368 or GSTK1 or HPGDS or MGST1 or GSTP1 or LOC110209476 or LOC110209480 or GSTZ1 or MGST3 or MGST2 or ENSPCIG00000037295
   Evidence: PMID 9380738, 12119004

58. HMR_2075, EC 2.5.1.18
   2-hydroxyestrone-4-S-glutathione <=> estrone-2,3-quinone + GSH  (peroxisome)
   Genes: LOC110202534 or ENSPCIG00000003985 or LOC110218250 or LOC110218243 or ENSPCIG00000013368 or GSTK1 or HPGDS or MGST1 or GSTP1 or LOC110209476 or LOC110209480 or GSTZ1 or MGST3 or MGST2 or ENSPCIG00000037295
   Evidence: PMID 9380738

59. HMR_2086, EC 2.5.1.18
   4-hydroxyestrone-2-S-glutathione <=> estrone-3,4-quinone + GSH  (peroxisome)
   Genes: LOC110202534 or ENSPCIG00000003985 or LOC110218250 or LOC110218243 or ENSPCIG00000013368 or GSTK1 or HPGDS or MGST1 or GSTP1 or LOC110209476 or LOC110209480 or GSTZ1 or MGST3 or MGST2 or ENSPCIG00000037295
   Evidence: PMID 9380738, 12119004

60. HMR_2098, EC 2.5.1.18
   17beta-estradiol-3,4-quinone + GSH <=> 4-hydroxy-17beta-estradiol-2-S-glutathione  (peroxisome)
   Genes: LOC110202534 or ENSPCIG00000003985 or LOC110218250 or LOC110218243 or ENSPCIG00000013368 or GSTK1 or HPGDS or MGST1 or GSTP1 or LOC110209476 or LOC110209480 or GSTZ1 or MGST3 or MGST2 or ENSPCIG00000037295
   Evidence: PMID 12119004, 9380738

61. HMR_2109, EC 2.5.1.18
   17beta-estradiol-2,3-quinone + GSH <=> 2-hydroxy-17beta-estradiol-4-S-glutathione  (peroxisome)
   Genes: LOC110202534 or ENSPCIG00000003985 or LOC110218250 or LOC110218243 or ENSPCIG00000013368 or GSTK1 or HPGDS or MGST1 or GSTP1 or LOC110209476 or LOC110209480 or GSTZ1 or MGST3 or MGST2 or ENSPCIG00000037295
   Evidence: PMID 9705753

62. HMR_2113, EC 2.5.1.18
   17beta-estradiol-2,3-quinone + GSH <=> 2-hydroxy-17beta-estradiol-1-S-glutathione  (peroxisome)
   Genes: LOC110202534 or ENSPCIG00000003985 or LOC110218250 or LOC110218243 or ENSPCIG00000013368 or GSTK1 or HPGDS or MGST1 or GSTP1 or LOC110209476 or LOC110209480 or GSTZ1 or MGST3 or MGST2 or ENSPCIG00000037295
   Evidence: PMID 9380738

63. Peroxidase (HMR_2089), EC 1.11.1.7, 1.11.1.8, 1.11.2.2
   17beta-estradiol-3,4-semiquinone + 2 H2O <=> 4-hydroxy-17beta-estradiol + H2O2  (lysosome)
   Genes: MPO or PRDX6 or EPX or LPO or TPO

64. HMR_2091
   17beta-estradiol-3,4-semiquinone + O2 => 17beta-estradiol-3,4-quinone + O2-  (cytosol)
   Evidence: PMID 9380738

65. HMR_2100, EC 1.11.1.7, 1.11.1.8, 1.11.2.2
   17beta-estradiol-2,3-semiquinone + 2 H2O <=> 2-hydroxyestradiol-17beta + H+ + H2O2  (lysosome)
   Genes: MPO or PRDX6 or EPX or LPO or TPO

66. HMR_2102
   17beta-estradiol-2,3-semiquinone + O2 => 17beta-estradiol-2,3-quinone + H+ + O2-  (cytosol)
   Evidence: PMID 9380738